# Aqcoe5G377400 targets

Organism: Aquilegia coerulea
Source: PlantRegMap
Method: promoter scan with the factor's binding motif, no further support

Genes with the motif in their promoter (746):
Aqcoe6G296500 Aqcoe1G048800 Aqcoe5G171100 Aqcoe2G408300 Aqcoe1G157900 Aqcoe1G460800 Aqcoe6G139900 Aqcoe4G223400 Aqcoe7G048700 Aqcoe7G051500 Aqcoe1G407300 Aqcoe3G232600 Aqcoe5G318300 Aqcoe3G335700 Aqcoe3G439200 Aqcoe3G433100 Aqcoe4G148600 Aqcoe7G164500 Aqcoe2G295400 Aqcoe4G145500 Aqcoe1G458500 Aqcoe3G384700 Aqcoe4G303300 Aqcoe4G068200 Aqcoe1G224300
Aqcoe2G289900 Aqcoe7G216300 Aqcoe5G155200 Aqcoe4G164400 Aqcoe5G313300 Aqcoe1G309100 Aqcoe2G429300 Aqcoe1G431300 Aqcoe1G110700 Aqcoe1G146200 Aqcoe2G001800 Aqcoe4G103600 Aqcoe2G128100 Aqcoe2G395300 Aqcoe1G170400 Aqcoe5G470400 Aqcoe7G359200 Aqcoe5G452700 Aqcoe4G221000 Aqcoe7G092500 Aqcoe1G160000 Aqcoe5G056800 Aqcoe6G018800 Aqcoe5G013200 Aqcoe1G245300
Aqcoe5G006600 Aqcoe1G364800 Aqcoe5G230600 Aqcoe6G202500 Aqcoe5G000600 Aqcoe7G320200 Aqcoe2G091400 Aqcoe5G461000 Aqcoe4G028500 Aqcoe5G058000 Aqcoe1G108500 Aqcoe1G448200 Aqcoe3G002800 Aqcoe4G235400 Aqcoe3G195800 Aqcoe1G400600 Aqcoe4G188800 Aqcoe1G405000 Aqcoe4G136300 Aqcoe7G243900 Aqcoe1G155200 Aqcoe7G036100 Aqcoe2G188700 Aqcoe1G166700 Aqcoe6G305200
Aqcoe2G437000 Aqcoe3G284500 Aqcoe2G317700 Aqcoe1G469200 Aqcoe6G135300 Aqcoe4G195700 Aqcoe0017s0005 Aqcoe7G218800 Aqcoe7G404300 Aqcoe5G117500 Aqcoe3G117800 Aqcoe1G071000 Aqcoe2G017600 Aqcoe2G145100 Aqcoe4G311200 Aqcoe1G436500 Aqcoe2G083500 Aqcoe4G150300 Aqcoe3G344900 Aqcoe2G425500 Aqcoe3G214600 Aqcoe1G311500 Aqcoe7G347700 Aqcoe2G301100 Aqcoe6G052500
Aqcoe1G042000 Aqcoe1G097500 Aqcoe1G163500 Aqcoe3G082700 Aqcoe3G350700 Aqcoe1G283300 Aqcoe6G155400 Aqcoe5G252000 Aqcoe2G379200 Aqcoe4G218200 Aqcoe7G095100 Aqcoe3G406300 Aqcoe5G068300 Aqcoe7G175700 Aqcoe5G468200 Aqcoe5G046900 Aqcoe5G066200 Aqcoe7G039800 Aqcoe4G231100 Aqcoe3G085300 Aqcoe5G340900 Aqcoe3G171100 Aqcoe2G303700 Aqcoe4G189100 Aqcoe7G169300
Aqcoe4G173700 Aqcoe7G260000 Aqcoe5G015300 Aqcoe1G065600 Aqcoe1G426300 Aqcoe3G060800 Aqcoe6G079800 Aqcoe7G057700 Aqcoe5G170800 Aqcoe1G028800 Aqcoe3G284700 Aqcoe3G242800 Aqcoe1G145400 Aqcoe1G050100 Aqcoe5G409900 Aqcoe5G127900 Aqcoe1G153300 Aqcoe3G100500 Aqcoe5G378800 Aqcoe5G442900 Aqcoe2G199300 Aqcoe2G352000 Aqcoe3G238200 Aqcoe5G347000 Aqcoe7G089800
Aqcoe5G247300 Aqcoe3G132100 Aqcoe4G263800 Aqcoe3G318800 Aqcoe6G203000 Aqcoe1G441800 Aqcoe3G090000 Aqcoe4G313900 Aqcoe5G128000 Aqcoe6G129600 Aqcoe6G136900 Aqcoe3G392100 Aqcoe5G316900 Aqcoe7G324200 Aqcoe3G074800 Aqcoe2G313600 Aqcoe5G114300 Aqcoe1G182200 Aqcoe5G260500 Aqcoe0015s0001 Aqcoe4G002600 Aqcoe5G470200 Aqcoe5G280500 Aqcoe2G059200 Aqcoe2G002900
Aqcoe0099s0002 Aqcoe2G429200 Aqcoe1G021700 Aqcoe3G074900 Aqcoe7G269000 Aqcoe2G233400 Aqcoe3G413600 Aqcoe1G184500 Aqcoe3G208800 Aqcoe2G349600 Aqcoe7G273600 Aqcoe3G264400 Aqcoe2G046600 Aqcoe2G285200 Aqcoe6G158600 Aqcoe5G390300 Aqcoe3G224500 Aqcoe3G120500 Aqcoe6G209700 Aqcoe5G209500 Aqcoe7G220600 Aqcoe7G000600 Aqcoe1G013400 Aqcoe3G161600 Aqcoe6G132800
Aqcoe6G000700 Aqcoe1G300500 Aqcoe4G290300 Aqcoe4G268400 Aqcoe5G027500 Aqcoe4G009000 Aqcoe7G404000 Aqcoe1G323500 Aqcoe1G068900 Aqcoe2G267800 Aqcoe2G403600 Aqcoe7G307000 Aqcoe5G372800 Aqcoe5G073400 Aqcoe5G217600 Aqcoe2G082200 Aqcoe2G354900 Aqcoe1G211600 Aqcoe1G095500 Aqcoe7G191500 Aqcoe2G179100 Aqcoe7G300500 Aqcoe2G179600 Aqcoe1G240100 Aqcoe3G245400
Aqcoe3G102500 Aqcoe1G350200 Aqcoe6G140000 Aqcoe2G227100 Aqcoe3G391500 Aqcoe7G191400 Aqcoe2G001500 Aqcoe2G371300 Aqcoe3G414100 Aqcoe4G285700 Aqcoe1G140100 Aqcoe5G174100 Aqcoe5G192900 Aqcoe6G278700 Aqcoe3G172300 Aqcoe5G015200 Aqcoe5G339900 Aqcoe7G325200 Aqcoe7G235300 Aqcoe2G325000 Aqcoe5G373500 Aqcoe5G315600 Aqcoe2G287400 Aqcoe4G054300 Aqcoe3G258100
Aqcoe6G297000 Aqcoe1G011700 Aqcoe1G434800 Aqcoe5G089200 Aqcoe6G124100 Aqcoe5G146600 Aqcoe6G136800 Aqcoe1G452300 Aqcoe3G078200 Aqcoe1G318000 Aqcoe1G303900 Aqcoe7G191300 Aqcoe6G142000 Aqcoe2G015300 Aqcoe3G012600 Aqcoe7G048400 Aqcoe2G167900 Aqcoe1G438800 Aqcoe6G120900 Aqcoe5G257800 Aqcoe5G118900 Aqcoe3G284600 Aqcoe1G394700 Aqcoe5G343300 Aqcoe6G052400
Aqcoe5G330000 Aqcoe7G033400 Aqcoe2G225300 Aqcoe6G002100 Aqcoe3G104800 Aqcoe2G421100 Aqcoe3G330000 Aqcoe5G202400 Aqcoe3G144700 Aqcoe7G233200 Aqcoe1G226700 Aqcoe7G413200 Aqcoe7G053500 Aqcoe2G361600 Aqcoe4G105500 Aqcoe4G251900 Aqcoe5G431300 Aqcoe6G041100 Aqcoe7G254600 Aqcoe3G048100 Aqcoe2G309100 Aqcoe6G291000 Aqcoe2G068700 Aqcoe7G114600 Aqcoe2G018600
Aqcoe2G168100 Aqcoe5G428500 Aqcoe4G236200 Aqcoe2G344400 Aqcoe3G281400 Aqcoe1G203300 Aqcoe5G183300 Aqcoe6G007500 Aqcoe1G499600 Aqcoe7G043100 Aqcoe5G260600 Aqcoe1G000600 Aqcoe7G208000 Aqcoe3G011500 Aqcoe1G094700 Aqcoe3G385200 Aqcoe2G327700 Aqcoe7G312300 Aqcoe2G421200 Aqcoe7G337000 Aqcoe4G203600 Aqcoe5G232300 Aqcoe7G145000 Aqcoe7G157800 Aqcoe2G001300
Aqcoe2G144500 Aqcoe2G197200 Aqcoe1G497200 Aqcoe6G265900 Aqcoe1G422200 Aqcoe2G214500 Aqcoe7G068100 Aqcoe1G010000 Aqcoe3G129500 Aqcoe6G248600 Aqcoe2G231100 Aqcoe5G027700 Aqcoe2G313500 Aqcoe1G122500 Aqcoe1G060700 Aqcoe2G164300 Aqcoe3G290800 Aqcoe1G063000 Aqcoe7G405500 Aqcoe5G263800 Aqcoe4G127700 Aqcoe2G250700 Aqcoe5G298200 Aqcoe7G430200 Aqcoe6G294400
Aqcoe1G011600 Aqcoe3G311200 Aqcoe5G100500 Aqcoe7G176000 Aqcoe6G140800 Aqcoe6G123100 Aqcoe1G159500 Aqcoe2G399700 Aqcoe6G231400 Aqcoe7G198900 Aqcoe7G280800 Aqcoe2G337000 Aqcoe7G353800 Aqcoe6G064900 Aqcoe1G113000 Aqcoe3G231200 Aqcoe3G103100 Aqcoe2G151100 Aqcoe2G305500 Aqcoe7G425700 Aqcoe2G304200 Aqcoe3G013700 Aqcoe2G282500 Aqcoe2G274500 Aqcoe1G451000
Aqcoe5G113700 Aqcoe4G220200 Aqcoe3G122400 Aqcoe3G260400 Aqcoe6G069100 Aqcoe5G200000 Aqcoe7G307600 Aqcoe7G004700 Aqcoe4G287900 Aqcoe1G303800 Aqcoe7G017100 Aqcoe7G344800 Aqcoe2G351900 Aqcoe4G142100 Aqcoe2G057500 Aqcoe7G182100 Aqcoe7G367800 Aqcoe2G313100 Aqcoe3G087800 Aqcoe6G215900 Aqcoe5G050900 Aqcoe1G202700 Aqcoe7G119800 Aqcoe1G180000 Aqcoe2G167700
Aqcoe2G315500 Aqcoe3G244900 Aqcoe4G184900 Aqcoe1G185100 Aqcoe1G189800 Aqcoe2G208900 Aqcoe1G132000 Aqcoe7G366900 Aqcoe3G438700 Aqcoe5G428200 Aqcoe7G207000 Aqcoe5G027600 Aqcoe3G230600 Aqcoe2G431000 Aqcoe6G074000 Aqcoe2G014600 Aqcoe5G444700 Aqcoe7G206400 Aqcoe2G008500 Aqcoe3G207500 Aqcoe6G244900 Aqcoe1G245600 Aqcoe7G246000 Aqcoe2G004600 Aqcoe3G099000
Aqcoe1G433300 Aqcoe5G056700 Aqcoe3G269500 Aqcoe4G275200 Aqcoe3G340600 Aqcoe3G422100 Aqcoe3G069800 Aqcoe7G324500 Aqcoe5G035400 Aqcoe5G153300 Aqcoe3G422000 Aqcoe3G060100 Aqcoe1G174000 Aqcoe1G034200 Aqcoe7G315100 Aqcoe5G452400 Aqcoe3G160600 Aqcoe4G053700 Aqcoe3G203500 Aqcoe7G023800 Aqcoe2G271000 Aqcoe5G130900 Aqcoe7G095200 Aqcoe7G167500 Aqcoe1G245100
Aqcoe7G069600 Aqcoe5G175400 Aqcoe7G268000 Aqcoe2G089000 Aqcoe2G052200 Aqcoe5G250600 Aqcoe7G071800 Aqcoe4G113600 Aqcoe4G058800 Aqcoe3G357300 Aqcoe5G274000 Aqcoe1G155400 Aqcoe1G145500 Aqcoe2G145700 Aqcoe3G075900 Aqcoe3G204800 Aqcoe3G371600 Aqcoe2G098900 Aqcoe7G191200 Aqcoe3G182900 Aqcoe2G315800 Aqcoe2G249500 Aqcoe1G048700 Aqcoe3G114300 Aqcoe6G301300
Aqcoe7G194600 Aqcoe3G341000 Aqcoe5G419600 Aqcoe3G018700 Aqcoe4G109100 Aqcoe1G299400 Aqcoe3G355500 Aqcoe1G194400 Aqcoe2G052100 Aqcoe7G013800 Aqcoe6G165500 Aqcoe6G046900 Aqcoe4G275700 Aqcoe5G085400 Aqcoe2G431100 Aqcoe1G447500 Aqcoe1G060400 Aqcoe6G073000 Aqcoe1G025100 Aqcoe7G428600 Aqcoe6G158200 Aqcoe5G338700 Aqcoe2G239800 Aqcoe7G046900 Aqcoe1G405400
Aqcoe3G093000 Aqcoe7G300100 Aqcoe7G433900 Aqcoe6G267000 Aqcoe7G067000 Aqcoe2G305600 Aqcoe1G331500 Aqcoe7G282500 Aqcoe2G401100 Aqcoe5G435700 Aqcoe3G406200 Aqcoe5G322500 Aqcoe3G310600 Aqcoe5G364200 Aqcoe2G298100 Aqcoe2G002300 Aqcoe7G323700 Aqcoe5G367900 Aqcoe5G300400 Aqcoe2G311400 Aqcoe7G299500 Aqcoe3G277800 Aqcoe1G248400 Aqcoe4G063200 Aqcoe5G112000
Aqcoe5G080700 Aqcoe7G079900 Aqcoe4G031600 Aqcoe2G099600 Aqcoe4G040700 Aqcoe4G116800 Aqcoe6G073700 Aqcoe5G427300 Aqcoe1G500500 Aqcoe3G215700 Aqcoe1G502900 Aqcoe1G471900 Aqcoe1G161500 Aqcoe2G065100 Aqcoe6G191000 Aqcoe6G192400 Aqcoe5G337700 Aqcoe3G394000 Aqcoe7G254800 Aqcoe4G003100 Aqcoe1G489000 Aqcoe1G236900 Aqcoe2G052500 Aqcoe5G419300 Aqcoe6G320600
Aqcoe1G436700 Aqcoe1G175400 Aqcoe3G215900 Aqcoe7G048500 Aqcoe5G057400 Aqcoe5G426100 Aqcoe3G398100 Aqcoe4G275300 Aqcoe7G148700 Aqcoe4G051900 Aqcoe5G467600 Aqcoe4G072900 Aqcoe6G109400 Aqcoe7G312700 Aqcoe6G155300 Aqcoe7G107500 Aqcoe1G241600 Aqcoe7G364500 Aqcoe3G216000 Aqcoe7G047300 Aqcoe1G416200 Aqcoe4G187900 Aqcoe5G301400 Aqcoe1G242000 Aqcoe5G424700
Aqcoe2G326500 Aqcoe5G037000 Aqcoe3G317300 Aqcoe3G329800 Aqcoe7G333200 Aqcoe1G015100 Aqcoe1G268900 Aqcoe6G191300 Aqcoe4G029000 Aqcoe7G052100 Aqcoe5G312000 Aqcoe1G219900 Aqcoe2G250800 Aqcoe0112s0002 Aqcoe2G307300 Aqcoe4G142000 Aqcoe6G314300 Aqcoe5G013500 Aqcoe2G211600 Aqcoe6G166300 Aqcoe4G251600 Aqcoe5G477300 Aqcoe3G161400 Aqcoe2G082400 Aqcoe3G429900
Aqcoe1G022400 Aqcoe3G002500 Aqcoe5G429800 Aqcoe1G483700 Aqcoe4G301900 Aqcoe7G139900 Aqcoe3G443900 Aqcoe2G031400 Aqcoe1G309300 Aqcoe1G269200 Aqcoe1G409300 Aqcoe5G140700 Aqcoe7G140900 Aqcoe6G207900 Aqcoe7G093900 Aqcoe1070s0001 Aqcoe5G319200 Aqcoe4G007100 Aqcoe1G065400 Aqcoe7G348900 Aqcoe5G040600 Aqcoe3G004600 Aqcoe1G320600 Aqcoe2G196900 Aqcoe2G140600
Aqcoe3G082300 Aqcoe6G254100 Aqcoe5G392000 Aqcoe6G159200 Aqcoe4G200700 Aqcoe2G370000 Aqcoe2G286300 Aqcoe4G042000 Aqcoe2G066500 Aqcoe4G216100 Aqcoe4G275600 Aqcoe6G305300 Aqcoe5G273700 Aqcoe1G080600 Aqcoe3G309600 Aqcoe7G182600 Aqcoe3G043200 Aqcoe1G476000 Aqcoe1G185200 Aqcoe3G421900 Aqcoe2G084500 Aqcoe3G430000 Aqcoe4G268500 Aqcoe6G013700 Aqcoe2G304900
Aqcoe3G410500 Aqcoe6G134500 Aqcoe3G010700 Aqcoe2G177700 Aqcoe1G231900 Aqcoe1G226200 Aqcoe1G072800 Aqcoe7G043600 Aqcoe1G386900 Aqcoe0341s0001 Aqcoe7G102700 Aqcoe3G001600 Aqcoe4G081100 Aqcoe2G162100 Aqcoe5G232200 Aqcoe3G371800 Aqcoe1G310900 Aqcoe7G407200 Aqcoe1G183200 Aqcoe2G082000 Aqcoe2G160300 Aqcoe2G071300 Aqcoe1G147400 Aqcoe3G084500 Aqcoe5G105400
Aqcoe3G159100 Aqcoe1G486900 Aqcoe5G016900 Aqcoe4G280800 Aqcoe5G250900 Aqcoe4G290400 Aqcoe5G452500 Aqcoe4G311100 Aqcoe2G380900 Aqcoe6G320700 Aqcoe7G439700 Aqcoe4G241300 Aqcoe5G428600 Aqcoe4G215100 Aqcoe6G272300 Aqcoe5G121300 Aqcoe1G082100 Aqcoe3G330100 Aqcoe6G328300 Aqcoe4G048900 Aqcoe4G282200 Aqcoe4G098800 Aqcoe1G107000 Aqcoe7G114900 Aqcoe5G260800
Aqcoe3G402200 Aqcoe7G087100 Aqcoe0192s0001 Aqcoe4G122800 Aqcoe1G070400 Aqcoe6G103800 Aqcoe4G051100 Aqcoe5G365800 Aqcoe4G205600 Aqcoe7G121800 Aqcoe5G426200 Aqcoe1G458400 Aqcoe2G033300 Aqcoe7G388800 Aqcoe6G159100 Aqcoe5G361400 Aqcoe3G394100 Aqcoe1G126700 Aqcoe5G278100 Aqcoe4G020000 Aqcoe5G015700 Aqcoe4G134800 Aqcoe5G015800 Aqcoe5G340400 Aqcoe1G346300
Aqcoe5G179900 Aqcoe4G287600 Aqcoe2G009300 Aqcoe1G027600 Aqcoe7G274600 Aqcoe7G327100 Aqcoe7G391800 Aqcoe6G253200 Aqcoe2G123000 Aqcoe2G427700 Aqcoe1G038800 Aqcoe7G036000 Aqcoe5G199800 Aqcoe4G049600 Aqcoe2G181300 Aqcoe6G301900 Aqcoe5G132900 Aqcoe4G003400 Aqcoe5G189600 Aqcoe3G307000 Aqcoe1G338900
